Vitamin B6 metabolism - Streptomyces fodineus
KEGG pathway spun00750
Organism: Streptomyces fodineus (Prokaryotes > Bacteria > Actinomycetota > Streptomyces)
Projected from a reference pathway through KEGG orthologs, so not all of it need apply to this organism.
Class: Metabolism > Metabolism of cofactors and vitamins

## Reactions
2-Oxo-3-hydroxy-4-phosphobutanoate <=> O-Phospho-4-hydroxy-L-threonine. O-Phospho-4-hydroxy-L-threonine + 2-Oxoglutarate <=> 2-Oxo-3-hydroxy-4-phosphobutanoate + L-Glutamate (R05085, EC 2.6.1.52). Catalysed by phosphoserine aminotransferase: BFF78_23675.
Pyridoxine phosphate => Pyridoxal phosphate. Pyridoxine phosphate + Oxygen <=> Hydrogen peroxide + Pyridoxal phosphate (R00278, EC 1.4.3.5). Catalysed by pyridoxamine 5'-phosphate oxidase: BFF78_23750, BFF78_23940.
D-Ribose 5-phosphate + D-Glyceraldehyde 3-phosphate + L-Glutamine => Pyridoxal phosphate. D-Ribose 5-phosphate + D-Glyceraldehyde 3-phosphate + L-Glutamine <=> Pyridoxal phosphate + L-Glutamate + 3 H2O + Orthophosphate (R10089, EC 4.3.3.6). Catalysed by pyridoxal 5'-phosphate synthase pdxS subunit: BFF78_33965; pyridoxal 5'-phosphate synthase pdxT subunit: BFF78_33970.
O-Phospho-4-hydroxy-L-threonine => 4-Hydroxy-L-threonine. O-Phospho-4-hydroxy-L-threonine + H2O <=> 4-Hydroxy-L-threonine + Orthophosphate (R05086, EC 4.2.3.1). Catalysed by threonine synthase: BFF78_14340, BFF78_23390.
Pyridoxine <=> Pyridoxal. Pyridoxine + NADP+ <=> Pyridoxal + NADPH + H+ (R01708, EC 1.1.1.65). Catalysed by pyridoxine 4-dehydrogenase: BFF78_00240, BFF78_07535, BFF78_38945, BFF78_39620.
Pyridoxine <=> Pyridoxal. Pyridoxine + Oxygen <=> Pyridoxal + Hydrogen peroxide (R01711, EC 1.4.3.5). Catalysed by pyridoxamine 5'-phosphate oxidase: BFF78_23750, BFF78_23940.
Pyridoxamine phosphate => Pyridoxal phosphate. Pyridoxamine phosphate + H2O + Oxygen <=> Pyridoxal phosphate + Ammonia + Hydrogen peroxide (R00277, EC 1.4.3.5). Catalysed by pyridoxamine 5'-phosphate oxidase: BFF78_23750, BFF78_23940.
Pyridoxamine <=> Pyridoxal. Pyridoxamine + H2O + Oxygen <=> Pyridoxal + Ammonia + Hydrogen peroxide (R01710, EC 1.4.3.5). Catalysed by pyridoxamine 5'-phosphate oxidase: BFF78_23750, BFF78_23940.

## Compounds on the reference map, across all species
Pyridoxal phosphate; L-Glutamine; D-Ribose 5-phosphate; D-Glyceraldehyde 3-phosphate; Succinate semialdehyde; Pyridoxal; Glycolaldehyde; D-Erythrose 4-phosphate; Pyridoxine; Pyridoxamine; Pyridoxine phosphate; Pyridoxamine phosphate; 4-Pyridoxate; 4-Pyridoxolactone; 2-(Acetamidomethylene)succinate; 3-Hydroxy-2-methylpyridine-5-carboxylate; 4-Phospho-D-erythronate; 2-(Hydroxymethyl)-4-oxobutanoate; 3-Hydroxy-2-methylpyridine-4,5-dicarboxylate; 2-(Hydroxymethyl)-3-(acetamidomethylene)succinate; 3-Hydroxy-4-hydroxymethyl-2-methylpyridine-5-carboxylate; 2-Methyl-3-hydroxy-5-formylpyridine-4-carboxylate; Isopyridoxal; 5-Pyridoxolactone; 2-Oxo-3-hydroxy-4-phosphobutanoate; O-Phospho-4-hydroxy-L-threonine; 4-Hydroxy-L-threonine; 2-Amino-3-oxo-4-phosphonooxybutyrate; 3-Amino-2-oxopropyl phosphate

## Modules complete in this genome
Pyridoxal phosphate biosynthesis, R5P + glyceraldehyde-3P + glutamine => pyridoxal-P (M00916)

## Related pathways
Glycolysis / Gluconeogenesis; Pentose phosphate pathway; Glyoxylate and dicarboxylate metabolism; Butanoate metabolism; Thiamine metabolism
